MapMan bin: Chromatin organisation > nucleosome remodeling > SWI/SNF chromatin remodeling complexes > core modules > component SWP73
Species: Chenopodium quinoa
Database: MapMan bin assignment (PLAZA 5.0)
Identifier: 12.4.1.1.3
Parent bin: Chromatin organisation > nucleosome remodeling > SWI/SNF chromatin remodeling complexes > core modules

Genes assigned to this bin (6):
- AUR62003495
- AUR62017817
- AUR62025931
- AUR62029628
- AUR62029629
- LOC110709727 (SWI/SNF complex component SNF12 homolog)
